Organism: Aspergillus fumigatus Af293. Proteins placed by automatic annotation (unreviewed entries).

Member: tRNA 4-demethylwyosine synthase (AdoMet-dependent) (EC 4.1.3.44). Genes: AFUA_6G11510 (Q4WM18)
  N(1)-methylguanosine(37) in tRNA(Phe) + pyruvate + S-adenosyl-L-methionine = 4-demethylwyosine(37) in tRNA(Phe) + 5'-deoxyadenosine + L-methionine + CO2 + H2O [RHEA:36347]
Member: tRNA(Phe) (4-demethylwyosine(37)-C(7)) aminocarboxypropyltransferase (EC 2.5.1.114). Genes: AFUA_5G11650 (Q4WVC9)
  4-demethylwyosine(37) in tRNA(Phe) + S-adenosyl-L-methionine = 4-demethyl-7-[(3S)-3-amino-3-carboxypropyl]wyosine(37) in tRNA(Phe) + S-methyl-5'-thioadenosine + H(+) [RHEA:36355]

Pathway: wybutosine-tRNA(Phe) biosynthesis (trna modification) in Aspergillus fumigatus Af293.
